Organism: Symbiobacterium thermophilum IAM 14863, genome GCF_000009905.1 (Clostridia); 2 of 2 orthologous groups of one pathway present.

- AdhE, Succinate-semialdehyde dehydrogenase (COG1012; EC 1.2.1.16): STH_RS03325 (WP_011194779.1, 514 aa), STH_RS03695 (WP_242654569.1, 484 aa), STH_RS13570 (WP_011196860.1, 520 aa), STH_RS18645 (WP_011194712.1, 477 aa)
  (1) succinate semialdehyde + NADP(+) + H2O = succinate + NADPH + 2 H(+). (2) succinate semialdehyde + NAD(+) + H2O = succinate + NADH + 2 H(+)
- PutA, Proline dehydrogenase (COG0506; EC 1.5.5.2): STH_RS03320 (WP_011194778.1, 305 aa)
  L-proline + a quinone = (S)-1-pyrroline-5-carboxylate + a quinol + H(+)

Pathway or system: Proline degradation.
